Organism: Davidia involucrata
Source: MapMan bin assignment (PLAZA 5.0)

Genes assigned to this bin (5):
Dinv44919, Dinv09516, Dinv24375, Dinv07111, Dinv39191

MapMan bin: Amino acid metabolism > degradation > branched-chain amino acid > branched-chain aminotransferase (BCAT)
Identifier: 4.2.7.1
Parent bin: Amino acid metabolism > degradation > branched-chain amino acid
